L-lysine biosynthesis via DAP pathway in Paenibacillus glacialis

Class: Amino-acid biosynthesis. Proteins placed by automatic annotation (unreviewed entries).

Sub-pathway: (S)-tetrahydrodipicolinate from L-aspartate
Step 1 of 4: aspartate kinase (EC 2.7.2.4). Genes: PGLA_16420 (A0A168K1D3), PGLA_05585 (A0A168M2M1)
  L-aspartate + ATP = 4-phospho-L-aspartate + ADP [RHEA:23776]
Step 2 of 4: aspartate-semialdehyde dehydrogenase (EC 1.2.1.11). Genes: asd (PGLA_16415, A0A162Q1T3)
  L-aspartate 4-semialdehyde + phosphate + NADP(+) = 4-phospho-L-aspartate + NADPH + H(+) [RHEA:24284]
Step 3 of 4: 4-hydroxy-tetrahydrodipicolinate synthase (EC 4.3.3.7). Genes: dapA (PGLA_16425, A0A168K1E2)
  L-aspartate 4-semialdehyde + pyruvate = (2S,4S)-4-hydroxy-2,3,4,5-tetrahydrodipicolinate + H2O + H(+) [RHEA:34171]
Step 4 of 4: 4-hydroxy-tetrahydrodipicolinate reductase (EC 1.17.1.8). Genes: dapB (PGLA_06485, A0A168M703)
  (S)-2,3,4,5-tetrahydrodipicolinate + NAD(+) + H2O = (2S,4S)-4-hydroxy-2,3,4,5-tetrahydrodipicolinate + NADH + H(+) [RHEA:35323]
  (S)-2,3,4,5-tetrahydrodipicolinate + NADP(+) + H2O = (2S,4S)-4-hydroxy-2,3,4,5-tetrahydrodipicolinate + NADPH + H(+) [RHEA:35331]

Sub-pathway: DL-2,6-diaminopimelate from (S)-tetrahydrodipicolinate
Step 1 of 1: diaminopimelate dehydrogenase (EC 1.4.1.16). Genes: PGLA_24530 (A0A168DC68)
  meso-2,6-diaminopimelate + NADP(+) + H2O = (S)-2-amino-6-oxoheptanedioate + NH4(+) + NADPH + H(+) [RHEA:13561]

Sub-pathway: DL-2,6-diaminopimelate from LL-2,6-diaminopimelate
Step 1 of 1: diaminopimelate epimerase (EC 5.1.1.7). Genes: dapF (PGLA_23075, A0A168D2B5)
  (2S,6S)-2,6-diaminopimelate = meso-2,6-diaminopimelate [RHEA:15393]

Sub-pathway: L-lysine from DL-2,6-diaminopimelate
Step 1 of 1: diaminopimelate decarboxylase (EC 4.1.1.20). Genes: lysA (PGLA_06050, A0A162K7P4)
  meso-2,6-diaminopimelate + H(+) = L-lysine + CO2 [RHEA:15101]
